UDP-N-acetyl-alpha-D-glucosamine biosynthesis in Aspergillus tanneri

Class: Nucleotide-sugar biosynthesis. Proteins placed by automatic annotation (unreviewed entries).

Sub-pathway: N-acetyl-alpha-D-glucosamine 1-phosphate from alpha-D-glucosamine 6-phosphate (route I)
Step 1 of 2: glucosamine-phosphate N-acetyltransferase (EC 2.3.1.4). Genes: EYZ11_008410 (A0A4S3JAY2), EYZ11_000952 (A0A4S3JW07), EYZ11_004302 (A0A4V3UPR8)
  D-glucosamine 6-phosphate + acetyl-CoA = N-acetyl-D-glucosamine 6-phosphate + CoA + H(+) [RHEA:10292]
Step 2 of 2: phosphoacetylglucosamine mutase (EC 5.4.2.3). Genes: EYZ11_005145 (A0A4S3JL13)
  N-acetyl-alpha-D-glucosamine 1-phosphate = N-acetyl-D-glucosamine 6-phosphate [RHEA:23804]

Sub-pathway: alpha-D-glucosamine 6-phosphate from D-fructose 6-phosphate
Step 1 of 1: glutamine--fructose-6-phosphate transaminase (isomerizing) (EC 2.6.1.16). Genes: EYZ11_009615 (A0A4S3J9L6)
  D-fructose 6-phosphate + L-glutamine = D-glucosamine 6-phosphate + L-glutamate [RHEA:13237]

Not placed at a step:
Other members. Genes: EYZ11_009028 (A0A4S3J945)
